Predicted complex SBNO2-TCEAL1-TDP2-USP11
Organism: Homo sapiens
Complex Portal accession: CPX-14063

Components:
1. TDP2 (Tyrosyl-DNA phosphodiesterase 2, UniProt O95551)
2. USP11 (Ubiquitin carboxyl-terminal hydrolase 11, UniProt P51784)
3. TCEAL1 (Transcription elongation factor A protein-like 1, UniProt Q15170)
4. SBNO2 (Protein strawberry notch homolog 2, UniProt Q9Y2G9)

hu.MAP: huMAP3_07551.1
Evidence: machine learning method evidence used in automatic assertion (ECO:0008004)